A KEGG organism pathway
Organism: Vigna angularis (adzuki bean) (Eukaryotes > Plants > Eudicots > Pea family)
Genes are placed on KEGG's reference pathway by orthology. The organism may not use every step.

Reaction sequence 1
1) 1-Phosphatidyl-D-myo-inositol => (GlcNAc)1 (Ino-P)1. UDP-N-acetyl-D-glucosamine + 1-Phosphatidyl-D-myo-inositol <=> UDP + G00143 (R05916, EC 2.4.1.198). Catalysed by phosphatidylinositol N-acetylglucosaminyltransferase subunit A: 108324934, 108332457; phosphatidylinositol N-acetylglucosaminyltransferase subunit H: 108335323; phosphatidylinositol N-acetylglucosaminyltransferase subunit C: 108340415; phosphatidylinositol N-acetylglucosaminyltransferase subunit Q: 108323293; phosphatidylinositol N-acetylglucosaminyltransferase subunit P: 108341109; dolichol phosphate-mannose biosynthesis regulatory protein: 108337413.
2) (GlcNAc)1 (Ino-P)1 => (GlcN)1 (Ino-P)1. G00143 + H2O <=> G00144 + Acetate (R05917, EC 3.5.1.89). Catalysed by N-acetylglucosaminylphosphatidylinositol deacetylase: 108319347.
3) (GlcN)1 (Ino-P)1 => (GlcN)1 (Ino(acyl)-P)1. G00144 + Palmitoyl-CoA <=> G00145 + CoA (R05918, EC 2.3.-.-). Catalysed by glucosaminylphosphatidylinositol acyltransferase: 108323902.
4) (GlcN)1 (Ino(acyl)-P)1 => (GlcN)1 (Ino(acyl)-P)1 (Man)1. Dolichyl phosphate D-mannose + G00145 <=> Dolichyl phosphate + G00146 (R05919, EC 2.4.1.-). Catalysed by GPI mannosyltransferase 1 subunit M: 108332460; GPI mannosyltransferase 1 subunit X: 108330999.
5) (GlcN)1 (Ino(acyl)-P)1 (Man)1 <=> (GlcN)1 (Ino(acyl)-P)1 (Man)2. G00146 + Dolichyl phosphate D-mannose <=> G13128 + Dolichyl phosphate (R12350, EC 2.4.1.-). Catalysed by GPI mannosyltransferase 2: 108323782.
6) (GlcN)1 (Ino(acyl)-P)1 (Man)2 <=> (GlcN)1 (Ino(acyl)-P)1 (Man)2 (EtN)1 (P)1. G13128 + Phosphatidylethanolamine <=> G00148 + 1,2-Diacyl-sn-glycerol (R12351, EC 2.7.-.-). Catalysed by GPI ethanolamine phosphate transferase 1: 108329215.
7) (GlcN)1 (Ino(acyl)-P)1 (Man)2 (EtN)1 (P)1 => (GlcN)1 (Ino(acyl)-P)1 (Man)3 (EtN)1 (P)1. Dolichyl phosphate D-mannose + G00148 <=> Dolichyl phosphate + G00149 (R05922, EC 2.4.1.-). Catalysed by GPI mannosyltransferase 3: 108321568.
8) (GlcN)1 (Ino(acyl)-P)1 (Man)3 (EtN)1 (P)1 => (GlcN)1 (Ino(acyl)-P)1 (Man)3 (EtN)2 (P)2. Phosphatidylethanolamine + G00149 <=> 1,2-Diacyl-sn-glycerol + G13044 (R08107, EC 2.7.-.-). Catalysed by GPI ethanolamine phosphate transferase 2/3 subunit F: 108331870, 108332113, 128196180; GPI ethanolamine phosphate transferase 3 subunit O: 108323875.
9) (GlcN)1 (Ino(acyl)-P)1 (Man)3 (EtN)2 (P)2 => (GlcN)1 (Ino(acyl)-P)1 (Man)3 (EtN)3 (P)3. Phosphatidylethanolamine + G13044 <=> 1,2-Diacyl-sn-glycerol + G13152 (R12702, EC 2.7.-.-). Catalysed by GPI ethanolamine phosphate transferase 2/3 subunit F: 108331870, 108332113, 128196180; ethanolamine phosphate transferase 2 subunit G: 108319855.

Reaction sequence 2 (genes listed for only part of it)
1) C22970 => C22971. C22970 + H2O <=> C22971 + Hexadecanoic acid (R13398, EC 3.-.-.-). Catalysed by GPI inositol-deacylase: 108339580.
2) C22971 => C22963. C22971 + H2O <=> C22963 + Ethanolamine phosphate (R13399, EC 3.1.-.-). Catalysed by ethanolamine phosphate phosphodiesterase: 108347698.
3) C22963 => C22964. C22963 + H2O <=> C22964 + Unsaturated fatty acid (R13394, EC 3.1.1.-). Catalysed by post-GPI attachment to proteins factor 3: 108319538, 108332596, 108346042.
4) C22964 => C22965. Reaction R13396. No gene is listed for this step.

Further reactions
- (GlcN)1 (Ino(acyl)-P)1 (Man)4 (EtN)1 (P)1 + Phosphatidylethanolamine => (GlcN)1 (Ino(acyl)-P)1 (Man)4 (EtN)2 (P)2. Phosphatidylethanolamine + G00140 <=> 1,2-Diacyl-sn-glycerol + G00141 (R05923, EC 2.7.-.-). Catalysed by GPI ethanolamine phosphate transferase 2/3 subunit F: 108331870, 108332113, 128196180; GPI ethanolamine phosphate transferase 3 subunit O: 108323875.
- (GlcN)1 (Ino(acyl)-P)1 (Man)4 (EtN)2 (P)2 + Phosphatidylethanolamine => (GlcN)1 (Ino(acyl)-P)1 (Man)4 (EtN)3 (P)3. Phosphatidylethanolamine + G00141 <=> 1,2-Diacyl-sn-glycerol + G00151 (R05924, EC 2.7.-.-). Catalysed by GPI ethanolamine phosphate transferase 2/3 subunit F: 108331870, 108332113, 128196180; ethanolamine phosphate transferase 2 subunit G: 108319855.
- C22972 => Hexadecanoic acid + C22966. C22972 + H2O <=> C22966 + Hexadecanoic acid (R12687, EC 3.-.-.-). Catalysed by GPI inositol-deacylase: 108339580.
- C22966 => C22967. C22966 + H2O <=> C22967 + Unsaturated fatty acid (R13395, EC 3.1.1.-). Catalysed by post-GPI attachment to proteins factor 3: 108319538, 108332596, 108346042.
- Cerotoyl-CoA + C22967 => C22968. C22967 + Cerotoyl-CoA <=> C22968 + CoA (R13397). Catalysed by membrane-bound O-acyltransferase GUP1_2: 108326470, 108334085.

Other genes on the map
- 108345958: uncharacterized protein LOC108345958 [K05289]
- 108338947: GPI-anchor transamidase isoform X1 [K05290]
- 108329022: uncharacterized protein LOC108329022 [K05291]
- 108332147: uncharacterized protein LOC108332147 isoform X1 [K05292]
- 108327776: uncharacterized protein LOC108327776 isoform X1 [K05293]

Name of this pathway: Glycosylphosphatidylinositol (GPI)-anchor biosynthesis - Vigna angularis (adzuki bean)
KEGG pathway var00563
Class: Metabolism > Glycan biosynthesis and metabolism

Cell surface proteins can be attached to the cell membrane via the glycolipid structure called glycosylphosphatidylinositol (GPI) anchor. Hundreds of GPI-anchored proteins have been identified in many eukaryotes ranging from protozoa and fungi to mammals. All protein-linked GPI anchors share a common core structure, characterized by the substructure Man (a1-4) GlcN (a1-6) myo-inositol-1P-lipid. Biosynthesis of GPI anchors proceeds in three stages: (i) preassembly of a GPI precursor in the ER membrane, (ii) attachment of the GPI to the C-terminus of a newly synthesized protein in the lumen of the ER, and (iii) lipid remodeling and/or carbohydrate side-chain modifications in the ER and the Golgi. Defects of GPI anchor biosynthesis gene result in a genetic disorder, paroxysmal nocturnal hemoglobinuria.
